# Cell division > cell cycle organisation > metaphase to anaphase transition > Anaphase-Promoting Complex/Cyclosome (APC/C)-dependent ubiquitination

Organism: Manihot esculenta
Source: MapMan bin assignment (MapMan store resource 540)

Cell division > cell cycle organisation > metaphase to anaphase transition > Anaphase-Promoting Complex/Cyclosome (APC/C)-dependent ubiquitination > APC/C E3 ubiquitin protein ligase complex (11):
- LOC110599608 (anaphase-promoting complex subunit 8)
- LOC110600106 (anaphase-promoting complex subunit 5)
- LOC110600832 (anaphase-promoting complex subunit 6)
- LOC110601383 (anaphase-promoting complex subunit 10)
- LOC110602299 (anaphase-promoting complex subunit 7)
- LOC110602517 (anaphase-promoting complex subunit 4)
- LOC110603899 (cell division cycle protein 27 homolog B)
- LOC110607452 (anaphase-promoting complex subunit 10)
- LOC110610925 (cell division cycle protein 27 homolog B)
- LOC110619217 (anaphase-promoting complex subunit 1)
- LOC110625342 (anaphase-promoting complex subunit 2)

Cell division > cell cycle organisation > metaphase to anaphase transition > Anaphase-Promoting Complex/Cyclosome (APC/C)-dependent ubiquitination > E2 ubiquitin-conjugating protein (4):
LOC110617097 LOC110618395 LOC110624130 LOC110630813

Cell division > cell cycle organisation > metaphase to anaphase transition > Anaphase-Promoting Complex/Cyclosome (APC/C)-dependent ubiquitination > activator protein (CCS52) (3):
LOC110610095 LOC110619144 LOC110628272

Cell division > cell cycle organisation > metaphase to anaphase transition > Anaphase-Promoting Complex/Cyclosome (APC/C)-dependent ubiquitination > activator protein (CDC20) (3):
LOC110623574, LOC110621375, LOC110622353

Identifier: 13.2.4.1
Parent bin: Cell division > cell cycle organisation > metaphase to anaphase transition
Child terms with annotated genes: Cell division > cell cycle organisation > metaphase to anaphase transition > Anaphase-Promoting Complex/Cyclosome (APC/C)-dependent ubiquitination > APC/C E3 ubiquitin protein ligase complex (11); Cell division > cell cycle organisation > metaphase to anaphase transition > Anaphase-Promoting Complex/Cyclosome (APC/C)-dependent ubiquitination > E2 ubiquitin-conjugating protein (4); Cell division > cell cycle organisation > metaphase to anaphase transition > Anaphase-Promoting Complex/Cyclosome (APC/C)-dependent ubiquitination > activator protein (CCS52) (3); Cell division > cell cycle organisation > metaphase to anaphase transition > Anaphase-Promoting Complex/Cyclosome (APC/C)-dependent ubiquitination > activator protein (CDC20) (3)
